glycerol degradation I

Organism: Zea mays Ms71
Source: MaizeGDB_E2P2_Ms71 E2P2 pathway table (computationally predicted pathway/genome database)

Identifier: PWY-4261
Pathway class: Glycerol Degradation
Linked pathways: glycerone phosphate -> gluconeogenesis I -> Glycolysis
Evidence in the reference record: experimental

Summary (from the reference record of this pathway):
In higher plants, the primary seed storage reserve is triacylglycerol. During seed germination, triacylglycerol is broken down to fatty acids and glycerol. Fatty acids are converted to sucrose via glyoxylate cycle to support seedling growth. Radio tracer experiments have also demonstrated that glycerol can be converted to sucrose as well. The contribution of carbon stored as glycerol is relatively small, being estimated of 5% of the total carbon. Two possible routes of glycerol catabolism have been proposed. In the first pathway, glycerol is phosphorylated to glycerol-3-phosphate by glycerol kinase, and then converted to dihydroxyacetone phosphate by glycerol-3-phosphate dehydrogenase. In the second pathway, glycerol is coverted to dihydroxyacetone by NAD-dependent glycerol dehydrogenase, and then phosphorylated to dihydroxyacetone phosphate by dihydroxyacetone kinase. The assertion of the first pathway, not the second pathway, in plants is supported by the following evidence: glycerol kinase and glycerol-3-phosphate dehydrogenase activities are detected in germinating seeds, whereas NAD-dependent glycerol dehydrogenase activity is not; the highest expression of the glycerol kinase and the FAD-dependent glycerol-3-phosphate dehydrogenase genes are detected during seed germination; the glycerol kinase mutant, gli1, of Arabidopsis is disrupted in glycerol catabolism and accumulates glycerol. It is worth noting that, in addition to the mitochondrial FAD-dependent glycerol-3-phosphate dehydrogenase, plants also have cytosolic and plastidial NAD-dependent glycerol-3-phosphate dehydrogenase that can convert glycerol-3-phosphate to dihydroxyacetone phosphate. But the NAD-dependent glycerol-3-phosphate dehydrogenase is unlikely to be involved in glycerol degradation since the equilibrium constant favors the synthesis of glycerol-3-phosphate. The product of glycerol degradation, dihydroxyacetone phosphate, can be converted to sugars via gluconeogenesis.

Steps:
1. glycerol [out] => glycerol [in] (TRANS-RXN-131; location: inner membrane (sensu Gram-negative Bacteria))
   no enzyme is linked to this step in the database
2. glycerol + ATP => H+ + sn-glycerol 3-phosphate + ADP (EC 2.7.1.30; GLYCEROL-KIN-RXN)
   enzyme: glycerol kinase, encoded by Zm00035ab070090, Zm00035ab132470
3. an electron-transfer quinone + sn-glycerol 3-phosphate [in] => an electron-transfer quinol + glycerone phosphate [in] (EC 1.1.5.3; RXN-15745; location: inner membrane (sensu Gram-negative Bacteria))
   enzyme: glycerol-3-phosphate dehydrogenase, encoded by Zm00035ab435750

Genes (3): Zm00035ab070090, Zm00035ab132470, Zm00035ab435750
